Organism: Homo sapiens
Modification: phosphorylation
Evidence: text mining, prediction, high-throughput screens or automatic expansion of pathway diagrams; not curated as such by hand; the effect may be indirect

Proteins and sites reported downstream:
PLCG1: Tyr771 [Reactome; PMID 9233604, 9647226]; Tyr783 [Reactome; PMID 9233604, 9647226]; Tyr1253 [Reactome; PMID 9233604, 9647226]

Upstream protein: CD101
Protein name: Immunoglobulin superfamily member 2